# Cytoskeleton organisation > actin and tubulin folding > post-CCT Tubulin folding pathway

Organism: Lotus japonicus
Source: MapMan bin assignment (PLAZA 5.0)

Cytoskeleton organisation > actin and tubulin folding > post-CCT Tubulin folding pathway > TFC tubulin folding cofactors (5):
Lj5g0020792, LjContig00272g0018481, Lj6g0017830, Lj4g0026645, Lj5g0020498

Cytoskeleton organisation > actin and tubulin folding > post-CCT Tubulin folding pathway > tubulin folding cofactor (ARL2) (3):
- Lj3g0012089
- LjContig00448g0006848
- Lj1g0019429

Identifier: 20.3.3
Parent bin: Cytoskeleton organisation > actin and tubulin folding
Child terms with annotated genes: Cytoskeleton organisation > actin and tubulin folding > post-CCT Tubulin folding pathway > TFC tubulin folding cofactors (5); Cytoskeleton organisation > actin and tubulin folding > post-CCT Tubulin folding pathway > tubulin folding cofactor (ARL2) (3)
